Organism: Bdellovibrio bacteriovorus HD100. Proteins placed by automatic annotation (unreviewed entries).

Sub-pathway: L-valine from pyruvate
Step 4 of 4: branched-chain-amino-acid transaminase (EC 2.6.1.42). Genes: ilvE (Bd1131, Q6MNU9)
  L-isoleucine + 2-oxoglutarate = (S)-3-methyl-2-oxopentanoate + L-glutamate [RHEA:24801]
  L-valine + 2-oxoglutarate = 3-methyl-2-oxobutanoate + L-glutamate [RHEA:24813]
  L-leucine + 2-oxoglutarate = 4-methyl-2-oxopentanoate + L-glutamate [RHEA:18321]

Pathway: L-valine biosynthesis (amino-acid biosynthesis) in Bdellovibrio bacteriovorus HD100.
